Organism: Candidatus Blochmanniella floridana. Proteins placed by automatic annotation (unreviewed entries).

Sub-pathway: L-tryptophan from chorismate
Step 1 of 5: anthranilate synthase (EC 4.1.3.27). Genes: trpE (Bfl426, Q7VR04)
  chorismate + L-glutamine = anthranilate + pyruvate + L-glutamate + H(+) [RHEA:21732]
Step 2 of 5: anthranilate phosphoribosyltransferase (EC 2.4.2.18). Genes: trpD (Bfl428, Q7VR02)
  N-(5-phospho-beta-D-ribosyl)anthranilate + diphosphate = 5-phospho-alpha-D-ribose 1-diphosphate + anthranilate [RHEA:11768]
Step 4 of 5: indole-3-glycerol-phosphate synthase (EC 4.1.1.48); phosphoribosylanthranilate isomerase (EC 5.3.1.24). Genes: trpC (Bfl429, Q7VR01)
  1-(2-carboxyphenylamino)-1-deoxy-D-ribulose 5-phosphate + H(+) = (1S,2R)-1-C-(indol-3-yl)glycerol 3-phosphate + CO2 + H2O [RHEA:23476]
  N-(5-phospho-beta-D-ribosyl)anthranilate = 1-(2-carboxyphenylamino)-1-deoxy-D-ribulose 5-phosphate [RHEA:21540]

Pathway: L-tryptophan biosynthesis (amino-acid biosynthesis) in Candidatus Blochmanniella floridana.
